MapMan bin: Cell wall organisation > hemicellulose > xyloglucan > modification and degradation > 1,2-beta-galactosidase
Species: Erigeron canadensis
Database: MapMan bin assignment (PLAZA 5.0)
Identifier: 21.2.1.2.4
Parent bin: Cell wall organisation > hemicellulose > xyloglucan > modification and degradation

Genes assigned to this bin (1):
- ECA240G0735
